Nitrate reduction (assimilation) in Staphylococcus pseudintermedius

Class: Nitrogen metabolism. Proteins placed by automatic annotation (unreviewed entries).

Other members. Genes: EGV54_02615 (A0A8H9BUH7)
